# minor CHO metabolism > misc

Organism: Eucalyptus grandis
Source: MapMan bin assignment (MapMan 3, Phytozome 201)

Genes assigned to this bin (1):
- galactose-6-p

Identifier: 3.99.1022
Parent bin: minor CHO metabolism > misc
